Organism: Spizaetus tyrannus. Proteins placed by automatic annotation (unreviewed entries).

Member: prostaglandin-E synthase (EC 5.3.99.3). Genes: Ptges2 (SPITYR_R07765, A0A7L0C0L6)
  prostaglandin H2 = prostaglandin E2 [RHEA:12893]
  prostaglandin H2 = (12S)-hydroxy-(5Z,8E,10E)-heptadecatrienoate + malonaldehyde [RHEA:48644]
Member. Genes: Ptgs2 (SPITYR_R04261, A0A7L0C7I2)
  (9Z,12Z)-octadecadienoate + AH2 + O2 = (9R)-hydroxy-(10E,12Z)-octadecadienoate + A + H2O [RHEA:75447]
  (9Z,12Z)-octadecadienoate + AH2 + O2 = (13S)-hydroxy-(9Z,11E)-octadecadienoate + A + H2O [RHEA:75451]
  (9Z,12Z)-octadecadienoate + AH2 + O2 = (13R)-hydroxy-(9Z,11E)-octadecadienoate + A + H2O [RHEA:75455]
  (9Z,12Z)-octadecadienoate + AH2 + O2 = (9S)-hydroxy-(10E,12Z)-octadecadienoate + A + H2O [RHEA:75459]
Member. Genes: Ptgs1 (SPITYR_R13659, A0A7L0BF26)
  (9Z,12Z)-octadecadienoate + AH2 + O2 = (9S)-hydroxy-(10E,12Z)-octadecadienoate + A + H2O [RHEA:75459]
  (9Z,12Z)-octadecadienoate + AH2 + O2 = (9R)-hydroxy-(10E,12Z)-octadecadienoate + A + H2O [RHEA:75447]
  (9Z,12Z)-octadecadienoate + AH2 + O2 = (13S)-hydroxy-(9Z,11E)-octadecadienoate + A + H2O [RHEA:75451]
  (9Z,12Z)-octadecadienoate + AH2 + O2 = (13R)-hydroxy-(9Z,11E)-octadecadienoate + A + H2O [RHEA:75455]

Pathway: prostaglandin biosynthesis (lipid metabolism) in Spizaetus tyrannus.
